A KEGG organism pathway
Organism: Tenericutes bacterium MZ-XQ (Prokaryotes > Bacteria > Mycoplasmatota > unclassified Tenericutes)
The steps and any description are KEGG's general ones. This genome's genes are matched to them by orthology.

## Reaction sequence 1
1) Glycine + Lipoylprotein <=> [Protein]-S8-aminomethyldihydrolipoyllysine + CO2 (R03425, EC 1.4.4.2). Catalysed by glycine cleavage system P protein (glycine dehydrogenase) subunit 1: BK011_04340; glycine cleavage system P protein (glycine dehydrogenase) subunit 2: BK011_04345.
2) [Protein]-S8-aminomethyldihydrolipoyllysine + Tetrahydrofolate <=> Dihydrolipoylprotein + 5,10-Methylenetetrahydrofolate + Ammonia (R04125, EC 2.1.2.10). Catalysed by glycine cleavage system T protein (aminomethyltransferase): BK011_04330.
3) Dihydrolipoylprotein => Lipoylprotein. Dihydrolipoylprotein + NAD+ <=> Lipoylprotein + NADH + H+ (R03815, EC 1.8.1.4). Catalysed by dihydrolipoyl dehydrogenase: BK011_09840.
4) From the substrate of step 2: Glycine + Tetrahydrofolate => Ammonia + 5,10-Methylenetetrahydrofolate. Glycine + Tetrahydrofolate + NAD+ <=> 5,10-Methylenetetrahydrofolate + Ammonia + CO2 + NADH + H+ (R01221, EC 1.4.1.27). Catalysed by glycine cleavage system P protein (glycine dehydrogenase) subunit 1: BK011_04340; glycine cleavage system P protein (glycine dehydrogenase) subunit 2: BK011_04345; dihydrolipoyl dehydrogenase: BK011_09840; glycine cleavage system T protein (aminomethyltransferase): BK011_04330; glycine cleavage system H protein: BK011_04335.

## Reaction sequence 2 (genes listed for only part of it)
1) 3-Phospho-D-glycerate <=> 3-Phosphonooxypyruvate. 3-Phospho-D-glycerate + NAD+ <=> 3-Phosphonooxypyruvate + NADH + H+ (R01513, EC 1.1.1.95). Catalysed by D-3-phosphoglycerate dehydrogenase / 2-oxoglutarate reductase: BK011_08680.
2) 3-Phosphonooxypyruvate <=> O-Phospho-L-serine. O-Phospho-L-serine + 2-Oxoglutarate <=> 3-Phosphonooxypyruvate + L-Glutamate (R04173, EC 2.6.1.52). Catalysed by phosphoserine aminotransferase: BK011_08675.
3) O-Phospho-L-serine => L-Serine. Reaction R00582. No gene is listed for this step.

## Further reactions
- L-Aspartate => 4-Phospho-L-aspartate. ATP + L-Aspartate <=> ADP + 4-Phospho-L-aspartate (R00480, EC 2.7.2.4). Catalysed by aspartate kinase: BK011_09045.
- 4-Phospho-L-aspartate => L-Aspartate 4-semialdehyde. L-Aspartate 4-semialdehyde + Orthophosphate + NADP+ <=> 4-Phospho-L-aspartate + NADPH + H+ (R02291, EC 1.2.1.11). Catalysed by aspartate-semialdehyde dehydrogenase: BK011_09050.
- Glycine <=> L-Serine. 5,10-Methylenetetrahydrofolate + Glycine + H2O <=> Tetrahydrofolate + L-Serine (R00945, EC 2.1.2.1). Catalysed by glycine hydroxymethyltransferase: glyA (BK011_00855).
- L-Serine => Pyruvate. L-Serine <=> Pyruvate + Ammonia (R00220, EC 4.3.1.17). Catalysed by L-serine dehydratase: BK011_04690.
- Glycine <=> L-2-Amino-3-oxobutanoic acid. Acetyl-CoA + Glycine <=> CoA + L-2-Amino-3-oxobutanoic acid (R00371, EC 2.3.1.29). Catalysed by glycine C-acetyltransferase: BK011_03265.
- L-Threonine => L-2-Amino-3-oxobutanoic acid. L-Threonine + NAD+ <=> L-2-Amino-3-oxobutanoic acid + NADH + H+ (R01465, EC 1.1.1.103). Catalysed by threonine 3-dehydrogenase: BK011_03270.
- L-Serine => L-Tryptophan. L-Serine + Indoleglycerol phosphate <=> L-Tryptophan + D-Glyceraldehyde 3-phosphate + H2O (R02722, EC 4.2.1.20). Catalysed by tryptophan synthase beta chain: BK011_07675.
- D-Glycerate => 2-Phospho-D-glycerate. D-Glycerate + ATP <=> 2-Phospho-D-glycerate + ADP (R08572, EC 2.7.1.165). Catalysed by glycerate 2-kinase: BK011_02525, BK011_02850.
- 2-Phospho-D-glycerate <=> 3-Phospho-D-glycerate (R01518, EC 5.4.2.12). Catalysed by 2,3-bisphosphoglycerate-independent phosphoglycerate mutase: BK011_04300.

This pathway is Glycine, serine and threonine metabolism - Tenericutes bacterium MZ-XQ.
KEGG pathway tbz00260
Class: Metabolism > Amino acid metabolism

## Modules complete in this genome
- Glycine cleavage system (M00621)
